Gut microbiome atlas model msp_1880: Phenylalanine metabolism
Organism: unclassified Phascolarctobacterium (metagenomic species pangenome msp_1880)
3 reactions.
The model file names no subsystems; reactions are grouped by the subsystem or pathway that their identifiers have in BiGG, VMH, KEGG or MetaCyc, so a group may be only a fragment of its pathway.

1. L-Phenylalanine:2-oxoglutarate aminotransferase, EC 2.6.1.1, 2.6.1.1, 2.6.1.9, 2.6.1.5, 2.6.1.57, 2.6.1.58, 2.6.1.9
   2-Oxoglutarate + L-Phenylalanine <-> L-Glutamate + Phenylpyruvate  (cytosol)

2. D-Phenylalanine:2-oxoglutarate aminotransferase, EC 2.6.1.21
   2-Oxoglutarate + D-Phenylalanine <-> Phenylpyruvate + D-Glutamate  (cytosol)

3. N-Benzoylglycine amidohydrolase, EC 3.5.1.32
   H2O + Hippurate <-> Glycine + Benzoate  (cytosol)